DUMP biosynthesis in Micromonospora chaiyaphumensis

Class: Pyrimidine metabolism. Proteins placed by automatic annotation (unreviewed entries).

Sub-pathway: dUMP from dCTP
Step 1 of 1: dCTP deaminase (dUMP-forming) (EC 3.5.4.30). Genes: dcd (GA0070214_106210, A0A1C4XNM9)
  dCTP + 2 H2O = dUMP + NH4(+) + diphosphate [RHEA:19205]

Sub-pathway: dUMP from dCTP (dUTP route)
Step 2 of 2: dUTP diphosphatase (EC 3.6.1.23). Genes: dut (GA0070214_112105, A0A1C4Z8I4)
  dUTP + H2O = dUMP + diphosphate + H(+) [RHEA:10248]
